One subsystem of AGORA2 Bifidobacterium longum ERR2221409, a genome-scale metabolic model of Bifidobacterium longum ERR2221409, version 2.01: 3 reactions and 7 genes.

1. Arogenate dehydrogenase (NAD+), EC 1.3.1.43
   L-Arogenate + NAD+ <=> CO2 + NADH + L-tyrosine  (cytosol)
   Genes: ERR2221409.contigs.RAST.CDS.791
   MetaNetX MNXR7251

2. Arogenate dehydrogenase (NADP+), EC 1.3.1.78
   L-Arogenate + NADP+ <=> CO2 + NADPH + L-tyrosine  (cytosol)
   Genes: ERR2221409.contigs.RAST.CDS.791
   MetaNetX MNXR8606

3. Tyrosine Transaminase, EC 2.6.1.1, 2.6.1.5, 2.6.1.57, 2.6.1.9
   2-Oxoglutarate + L-tyrosine <=> 3-(4-hydroxyphenyl)pyruvate + L-glutamate  (cytosol)
   Genes: (ERR2221409.contigs.RAST.CDS.1466 or ERR2221409.contigs.RAST.CDS.141 or ERR2221409.contigs.RAST.CDS.526 or ERR2221409.contigs.RAST.CDS.1913 or ERR2221409.contigs.RAST.CDS.1460) or ERR2221409.contigs.RAST.CDS.141 or (ERR2221409.contigs.RAST.CDS.707 and unknown gene)
   KEGG R00734; MetaNetX MNXR105000

Genes: ERR2221409.contigs.RAST.CDS.791, ERR2221409.contigs.RAST.CDS.1466, ERR2221409.contigs.RAST.CDS.141, ERR2221409.contigs.RAST.CDS.526, ERR2221409.contigs.RAST.CDS.1913, ERR2221409.contigs.RAST.CDS.1460, ERR2221409.contigs.RAST.CDS.707

Subsystem: Tyrosine metabolism